One subsystem of EMBL GEMs Ketogulonicigenium robustum SPU B003, a genome-scale metabolic model of Ketogulonicigenium robustum SPU B003: 66 reactions and 56 genes.
The model file names no subsystems; reactions are grouped by the subsystem or pathway that their identifiers have in BiGG, VMH, KEGG or MetaCyc, so a group may be only a fragment of its pathway.

1. 2-dehydro-D-gluconate reductase (NADH)
   H+ + NADH + 2-Dehydro-D-gluconate -> D-Gluconate + NAD+  (cytosol)
   Genes: WP_085785603.1 or WP_085787469.1

2. Gluconokinase, EC 2.7.1.12
   ATP + D-Gluconate -> 6-Phospho-D-gluconate + ADP + H+  (cytosol)
   Genes: WP_085787457.1

3. 2-dehydro-D-gluconate reductase (NADPH), EC 1.1.1.215
   H+ + NADPH + 2-Dehydro-D-gluconate -> D-Gluconate + NADP+  (cytosol)
   Genes: WP_085785603.1 or WP_085787469.1

4. 2hh24dd hydratase
   H2O + 2-Hydroxyhepta-2-4-dienedioate -> 2,4-Dihydroxyhept-2-enedioate  (cytosol)

5. 2,4-dihydroxyhept-2-ene-1,7-dioic acid aldolase, EC 4.1.2.52
   2,4-Dihydroxyhept-2-enedioate -> Pyruvate + Succinic semialdehyde  (cytosol)

6. Methylisocitrate lyase, EC 4.1.3.30
   Methylisocitrate <-> Pyruvate + Succinate  (cytosol)
   Genes: WP_085786334.1 or WP_085786710.1

7. Arabinose-5-phosphate isomerase, EC 5.3.1.13
   D-Ribulose 5-phosphate <-> D-Arabinose 5-phosphate  (cytosol)
   Genes: WP_085786999.1

8. N-acetylmuramate 6-phosphate hydrolase, EC 4.2.1.126
   N-acetylmuramate 6-phosphate + H2O -> N-Acetyl-D-glucosamine 6-phosphate + D-Lactate  (cytosol)
   Genes: WP_085786863.1

9. N-acetylglucosamine-6-phosphate deacetylase, EC 3.5.1.25
   N-Acetyl-D-glucosamine 6-phosphate + H2O -> Acetate + D-Glucosamine 6-phosphate  (cytosol)
   Genes: WP_085787195.1

10. Glucosamine-6-phosphate deaminase, EC 3.5.99.6
   D-Glucosamine 6-phosphate + H2O -> D-Fructose 6-phosphate + Ammonium  (cytosol)
   Genes: WP_085785496.1

11. N-acetylmannosamine 6-phosphate epimerase, EC 5.1.3.9
   N-Acetyl-D-mannosamine 6-phosphate <-> N-Acetyl-D-glucosamine 6-phosphate  (cytosol)
   Genes: WP_085786865.1

12. Adenosine hydrolase, EC 3.2.2.8
   Adenosine + H2O -> Adenine + D-Ribose  (cytosol)
   Genes: WP_085785125.1

13. Ribokinase, EC 2.7.1.15
   ATP + D-Ribose -> ADP + H+ + Alpha-D-Ribose 5-phosphate  (cytosol)
   Genes: WP_085785192.1 or WP_085786490.1 or WP_085787046.1

14. Phosphopentomutase, EC 5.4.2, 5.4.2.2, 5.4.2.7
   Alpha-D-Ribose 1-phosphate <-> Alpha-D-Ribose 5-phosphate  (cytosol)
   Genes: WP_085786307.1 or WP_085786561.1

15. Alcohol dehydrogenase (glycerol), EC 1.1.1.72
   D-Glyceraldehyde + H+ + NADH <-> Glycerol + NAD+  (cytosol)
   Genes: WP_085785225.1

16. Glycerol kinase, EC 2.7.1.30
   ATP + Glycerol -> ADP + Glycerol 3-phosphate + H+  (cytosol)

17. Glycerol-3-phosphate dehydrogenase (NADP), EC 1.1.1.94
   Glycerol 3-phosphate + NADP+ <-> Dihydroxyacetone phosphate + H+ + NADPH  (cytosol)
   Genes: WP_085786995.1

18. Alkaline phosphatase, EC 3.1.3.2
   Dihydroxyacetone phosphate + H2O -> Dihydroxyacetone + Phosphate  (cytosol)
   Genes: WP_085787428.1

19. N-acetyl-D-mannosamine kinase, EC 2.7.1.60
   N-Acetyl-D-mannosamine + ATP -> N-Acetyl-D-mannosamine 6-phosphate + ADP + H+  (cytosol)
   Genes: WP_085785297.1

20. L-fucose isomerase, EC 5.3.1.3
   D Arabinose <-> D-Ribulose  (cytosol)
   Genes: WP_085787047.1

21. 3,5-cyclic-nucleotide phosphodiesterase
   H2O + Cyclic diguanosine monophosphate -> H+ + 5-Phosphoguanylyl(3->5)guanosine  (cytosol)
   Genes: WP_085785401.1 or WP_085785794.1 or WP_085786217.1 or WP_085786449.1 or WP_085787083.1 or WP_085787165.1

22. Cytidine hydrolase, EC 3.2.2.8
   Cytidine + H2O -> Cytosine + D-Ribose  (cytosol)
   Genes: WP_085785125.1 or WP_085785868.1

23. 2-dehydro-3-deoxygluconokinase, EC 2.7.1.45
   2-Dehydro-3-deoxy-D-gluconate + ATP -> 2-Dehydro-3-deoxy-D-gluconate 6-phosphate + ADP + H+  (cytosol)
   Genes: WP_085787480.1

24. Deoxyribokinase, EC 2.7.1.15
   ATP + Deoxyribose -> 2-Deoxy-D-ribose 5-phosphate + ADP + H+  (cytosol)
   Genes: WP_085785192.1

25. Deoxyribose-phosphate aldolase, EC 4.1.2.4
   2-Deoxy-D-ribose 5-phosphate -> Acetaldehyde + Glyceraldehyde 3-phosphate  (cytosol)
   Genes: WP_085786749.1

26. Phosphopentomutase 2 (deoxyribose), EC 5.4.2.7
   2-Deoxy-D-ribose 1-phosphate <-> 2-Deoxy-D-ribose 5-phosphate  (cytosol)
   Genes: WP_085786561.1

27. Fructose-1-phosphate kinase, EC 2.7.1.56
   ATP + D-Fructose 1-phosphate -> ADP + D-Fructose 1,6-bisphosphate + H+  (cytosol)

28. Glycerol-2-phosphate phosphatase, EC 3.1.3.19
   Glycerol 2-phosphate + H2O -> Glycerol + Phosphate  (cytosol)
   Genes: WP_085786582.1

29. A-galactosidase (melibiose), EC 3.2.1.22
   H2O + Melibiose -> D-Galactose + D-Glucose  (cytosol)
   Genes: WP_085785473.1

30. Galactokinase, EC 2.7.1.6
   ATP + D-Galactose <-> ADP + Alpha-D-Galactose 1-phosphate + H+  (cytosol)

31. Hydroxypyruvate isomerase, EC 5.3.1.22
   Hydroxypyruvate <-> 2-Hydroxy-3-oxopropanoate  (cytosol)
   Genes: WP_085786316.1

32. Tartronate semialdehyde reductase, EC 1.1.1.60
   2-Hydroxy-3-oxopropanoate + H+ + NADH <-> (R)-Glycerate + NAD+  (cytosol)
   Genes: WP_085786102.1

33. Hydroxypyruvate reductase (NADH), EC 1.1.1.81
   H+ + Hydroxypyruvate + NADH -> (R)-Glycerate + NAD+  (cytosol)
   Genes: WP_085785110.1 or WP_085785603.1 or WP_085787469.1

34. Hydroxypyruvate reductase (NADPH), EC 1.1.1.81
   H+ + Hydroxypyruvate + NADPH -> (R)-Glycerate + NADP+  (cytosol)
   Genes: WP_085785603.1 or WP_085787469.1

35. Lactaldehyde dehydrogenase, EC 1.2.1.22
   H2O + L-Lactaldehyde + NAD+ -> 2 H+ + L-Lactate + NADH  (cytosol)
   Genes: WP_085785225.1

36. Lacaldehyde reductase (S-propane-1,2-diol forming), EC 1.1.1.77
   H+ + L-Lactaldehyde + NADH <-> (S)-Propane-1,2-diol + NAD+  (cytosol)

37. Maltodextrin glucosidase (maltoheptaose), EC 3.2.1.20
   H2O + Maltoheptaose -> D-Glucose + Maltohexaose  (cytosol)
   Genes: WP_085785474.1

38. Maltodextrin glucosidase (maltohexaose), EC 3.2.1.20
   H2O + Maltohexaose -> D-Glucose + Maltopentaose  (cytosol)
   Genes: WP_085785474.1

39. Maltodextrin glucosidase (maltopentaose), EC 3.2.1.74
   H2O + Maltopentaose -> D-Glucose + Maltotetraose  (cytosol)
   Genes: WP_085785474.1

40. Maltodextrin glucosidase (maltotetraose)
   H2O + Maltotetraose -> D-Glucose + Maltotriose  (cytosol)
   Genes: WP_085785474.1

41. Maltodextrin glucosidase (maltotriose), EC 3.2.1.20
   H2O + Maltotriose -> D-Glucose + Maltose  (cytosol)
   Genes: WP_085785474.1

42. Maltose trehalose isomerase, EC 5.4.99.16
   Trehalose <-> Maltose  (cytosol)

43. 2-oxopent-4-enoate hydratase, EC 4.2.1.80
   H2O + 2-Oxopent-4-enoate -> 4-Hydroxy-2-oxopentanoate  (cytosol)
   Genes: WP_085787481.1

44. 4-hydroxy-2-oxopentanoate aldolase, EC 4.1.3.39
   4-Hydroxy-2-oxopentanoate -> Acetaldehyde + Pyruvate  (cytosol)

45. Phenylacetate-CoA ligase, EC 6.2.1.30
   ATP + CoA + Phenylacetic acid -> AMP + Phenylacetyl-CoA + Diphosphate  (cytosol)
   Genes: WP_085785141.1

46. Phosphoglycolate phosphatase, EC 3.1.3.18
   2-Phosphoglycolate + H2O -> Glycolate + Phosphate  (cytosol)
   Genes: WP_085785649.1 or WP_085786656.1 or WP_085786906.1

47. Glycolate oxidase
   2-Demethylmenaquinone 8 + Glycolate -> 2-Demethylmenaquinol 8 + Glyoxylate  (cytosol)

48. Phosphoglucomutase, EC 5.4.2.5
   D-Glucose 1-phosphate <-> D-Glucose 6-phosphate  (cytosol)
   Genes: WP_085785649.1 or WP_085785723.1

49. Alpha,alpha-trehalose-phosphate synthase (UDP-forming), EC 2.4.1.15
   D-Glucose 6-phosphate + UDPglucose -> H+ + Alpha,alpha'-Trehalose 6-phosphate + UDP  (cytosol)
   Genes: WP_085785169.1

50. Trehalose-6-phosphate hydrolase, EC 3.2.1.93
   H2O + Alpha,alpha'-Trehalose 6-phosphate -> D-Glucose 6-phosphate + D-Glucose  (cytosol)
   Genes: WP_085785474.1

51. Trehalose-phosphatase, EC 3.1.3.12
   H2O + Alpha,alpha'-Trehalose 6-phosphate -> Phosphate + Trehalose  (cytosol)
   Genes: WP_085785168.1 or WP_085785169.1

52. Propanal:ferredoxin oxidoreductase
   H2O + Propanal + Ferredoxin (oxidized form 4:2) -> 3 H+ + Propionate (n-C3:0) + Ferredoxin (reduced form 4:2)  (cytosol)

53. Acetate-CoA ligase (ADP-forming), EC 6.2.1.13
   ATP + CoA + Propionate (n-C3:0) -> ADP + Phosphate + Propanoyl-CoA  (cytosol)
   Genes: WP_085786399.1

54. 2-methylcitrate synthase, EC 2.3.3.5
   H2O + Oxaloacetate + Propanoyl-CoA -> 2-Methylcitrate + CoA + H+  (cytosol)

55. 2-methylcitrate dehydratase, EC 4.2.1.79
   2-Methylcitrate -> Cis-2-Methylaconitate + H2O  (cytosol)
   Genes: WP_085786335.1

56. 2-methylisocitrate dehydratase, EC 4.2.1.99
   Cis-2-Methylaconitate + H2O <-> Methylisocitrate  (cytosol)
   Genes: WP_085786080.1

57. Sucrose hydrolyzing enzyme, EC 3.2.1.48
   H2O + Sucrose -> D-Fructose + D-Glucose  (cytosol)
   Genes: WP_085785474.1

58. Hexokinase (D-fructose:ATP), EC 2.7.1.4
   ATP + D-Fructose -> ADP + D-Fructose 6-phosphate + H+  (cytosol)
   Genes: WP_085786045.1 or WP_085786527.1

59. UDPglucose 4-epimerase, EC 5.1.3.2
   UDPglucose <-> UDPgalactose  (cytosol)
   Genes: WP_085786748.1 or WP_085787219.1

60. Uridine hydrolase, EC 3.2.2.3
   H2O + Uridine -> D-Ribose + Uracil  (cytosol)
   Genes: WP_085785125.1 or WP_085785868.1

61. Xylose isomerase, EC 5.3.1.5
   D-Xylose <-> D-Xylulose  (cytosol)

62. Xylulokinase, EC 2.7.1.17
   ATP + D-Xylulose -> ADP + H+ + D-Xylulose 5-phosphate  (cytosol)
   Genes: WP_085786224.1 or WP_085787227.1

63. Gamma-glutamyl-gamma aminobutyric acid dehydrogenase, EC 1.2.1.-
   Gamma-glutamyl-gamma-butyraldehyde + H2O + NADP+ <-> Gamma-glutamyl-gamma aminobutyric acid + 2 H+ + NADPH  (cytosol)

64. Gamma-glutamyl-gamma-aminobutyric acid hydrolase, EC 3.5.1.94
   Gamma-glutamyl-gamma aminobutyric acid + H2O -> 4-Aminobutanoate + L-Glutamate  (cytosol)
   Genes: WP_085786286.1

65. Gamma glutamyl putrescine synthase, EC 6.3.1.11
   ATP + L-Glutamate + Putrescine -> ADP + Gamma-glutamyl-putrescine + H+ + Phosphate  (cytosol)
   Genes: WP_085785534.1

66. Gamma glutamyl putrescine oxidase
   Gamma-glutamyl-putrescine + H2O + O2 -> Gamma-glutamyl-gamma-butyraldehyde + Hydrogen peroxide + Ammonium  (cytosol)
   Genes: WP_085785531.1

Genes: WP_085785603.1, WP_085787469.1, WP_085786999.1, WP_085786399.1, WP_085786863.1, WP_085785125.1, WP_085787195.1, WP_085785225.1, WP_085787428.1, WP_085786865.1, WP_085785297.1, WP_085787047.1, WP_085785401.1, WP_085785794.1, WP_085786217.1, WP_085786449.1, WP_085787083.1, WP_085787165.1, WP_085785868.1, WP_085787480.1, WP_085785192.1, WP_085786749.1, WP_085786582.1, WP_085786995.1, WP_085785496.1, WP_085785473.1, WP_085786286.1, WP_085785531.1, WP_085785534.1, WP_085787457.1, WP_085786045.1, WP_085786527.1, WP_085786316.1, WP_085785110.1, WP_085786335.1, WP_085786334.1, WP_085786710.1, WP_085786080.1, WP_085785474.1, WP_085787481.1, WP_085785141.1, WP_085785649.1, WP_085786656.1, WP_085786906.1, WP_085785723.1, WP_085786307.1, WP_085786561.1, WP_085786490.1, WP_085787046.1, WP_085785168.1, WP_085785169.1, WP_085786102.1, WP_085786748.1, WP_085787219.1, WP_085786224.1, WP_085787227.1

Subsystem: Alternate Carbon Metabolism